AGORA2 Trueperella pyogenes MS249: Cell wall biosynthesis
Organism: Trueperella pyogenes MS249
46 reactions and 19 genes.

reaction | equation | compartment | EC | gene rule | PMID
R07384 | CMP + 2 proton + Plasmenylethanolamine <=> 1-Alkenyl-2-acylglycerol + CDP-ethanolamine(1-) | cytosol | - | g.215043.CDS.145 | -
CDP-glycerol polyglycerophosphate glycerophosphotransferase | N-Acetyl-beta-D-mannosaminyl-1,4-N-acetyl-D- glucosaminyldiphosphoundecaprenol + 45 CDPglycerol <=> 45 CMP + 45 proton + Prenol-45n teichoic acid | cytosol | - | - | -
D-alanine-polyphosphoribitol ligase | 45 D-alanine + 45 ATP + Prenol-45n teichoic acid => 45 AMP + 45 Water + 45 Diphosphate + Prenol-45n teichoic acid-alanine substituted | cytosol | - | - | -
Teichoic acid D-alanine substituted export | Peptidoglycan polymer (n-1 subunits) + Prenol-45n teichoic acid-alanine substituted <=> glycerol teichoic acid (n=45), linked, D-ala substituted + Undecaprenyl phosphate | cytosol | - | g.215043.CDS.1897 and unknown gene | -
UDP-N-acetylglucosamine:undecaprenylphosphate N-acetylglucosamine -1-phosphate transferase | UDP-N-acetyl-alpha-D-glucosamine(2-) + Undecaprenyl phosphate => UMP + Undecaprenyl diphospho N-acetyl-glucosamine | cytosol | 2.7.8.33 | g.215043.CDS.335 | -
Minor teichoic acid synthesis (n=30) | Water + 30 UDP-N-acetyl-D-galactosamine(2-) + 30 UDPglucose <=> minor teichoic acid (acetylgalactosamine glucose phosphate, n=30) + 30 UDP + 30 UMP | cytosol | - | - | -
phospho-N-acetylmuramoyl-pentapeptide-transferase (gamma-glutamate) | UDP-N-acetylmuramoyl-L-alanyl-gamma-D-glutamyl-L-lysyl-D-alanyl-D-alanine + Undecaprenyl phosphate => Undecaprenyl-diphospho-N-acetylmuramoyl-L-alanyl-gamma-D-glutamyl-L-lysyl-D-alanyl-D-alanine + UMP | cytosol | 2.7.8.13 | g.215043.CDS.145 | -
UDP-N-acetylglucosamine-N-acetylmuramyl-(pentapeptide)pyrophosphoryl-undecaprenol N-acetylglucosamine transferase | Undecaprenyl-diphospho-N-acetylmuramoyl-L-alanyl-gamma-D-glutamyl-L-lysyl-D-alanyl-D-alanine + UDP-N-acetyl-alpha-D-glucosamine(2-) => proton + Undecaprenyl-diphospho-N-acetylmuramoyl-(N-acetylglucosamine)-L-alanyl-gamma-D-glutamyl-L-lysyl-D-alanyl-D-alanine + UDP | cytosol | 2.4.1.227 | g.215043.CDS.914 | -
glutamine synthetase (uaaGgla) | ATP + Ammonium + Undecaprenyl-diphospho-N-acetylmuramoyl-(N-acetylglucosamine)-L-alanyl-gamma-D-glutamyl-L-lysyl-D-alanyl-D-alanine => ADP + proton + hydrogenphosphate + Undecaprenyl-diphospho-N-acetylmuramoyl-(N-acetylglucosamine)-L-alanyl-D-isoglutaminyl-L-lysyl-D-alanyl-D-alanine | cytosol | 6.3.1.2 | g.215043.CDS.1301 or g.215043.CDS.1377 | -
phospho-N-acetylmuramoyl-pentapeptide-transferase (meso-2,6-diaminopimelate) | Undecaprenyl phosphate + UDP-N-acetylmuramoyl-L-alanyl-D-glutamyl-meso-2,6-diaminopimeloyl-D-alanyl-D-alanine => Undecaprenyl-diphospho-N-acetylmuramoyl-L-alanyl-D-glutamyl-meso-2,6-diaminopimeloyl-D-alanyl-D-alanine + UMP | cytosol | 2.7.8.13 | g.215043.CDS.145 | -
UDP-N-acetylglucosamine-N-acetylmuramyl-(pentapeptide)pyrophosphoryl-undecaprenol N-acetylglucosamine transferase | UDP-N-acetyl-alpha-D-glucosamine(2-) + Undecaprenyl-diphospho-N-acetylmuramoyl-L-alanyl-D-glutamyl-meso-2,6-diaminopimeloyl-D-alanyl-D-alanine => proton + Undecaprenyl-diphospho-N-acetylmuramoyl-(N-acetylglucosamine)-L-ala-D-glu-meso-2,6-diaminopimeloyl-D-ala-D-ala + UDP | cytosol | 2.4.1.227 | g.215043.CDS.914 | -
glutamine synthetase (uaagmda) | ATP + Ammonium + Undecaprenyl-diphospho-N-acetylmuramoyl-(N-acetylglucosamine)-L-ala-D-glu-meso-2,6-diaminopimeloyl-D-ala-D-ala => ADP + proton + hydrogenphosphate + Undecaprenyl-diphospho-N-acetylmuramoyl-(N-acetylglucosamine)-L-alanyl-D-glutaminyl-meso-2,6-diaminopimeloyl-D-alanyl-D-alanine | cytosol | 6.3.1.2 | g.215043.CDS.1301 or g.215043.CDS.1377 | -
Peptidoglycan subunit synthesis | Peptidoglycan polymer (n-1 subunits) + proton + Undecaprenyl-diphospho-N-acetylmuramoyl-(N-acetylglucosamine)-L-ala-D-glu-meso-2,6-diaminopimeloyl-D-ala-D-ala => Peptidoglycan polymer (n subunits) + Carbon dioxide + Undecaprenyl diphosphate | cytosol | - | g.215043.CDS.368 or g.215043.CDS.882 | -
undecaprenyl-diphosphatase | Water + Undecaprenyl diphosphate => proton + hydrogenphosphate + Undecaprenyl phosphate | cytosol | 3.6.1.27 | g.215043.CDS.578 | -
Teichoic acid glucose substituted export | Peptidoglycan polymer (n-1 subunits) + Prenol-45n teichoic acid-glucose substituted <=> glycerol teichoic acid (n=45), linked, glucose substituted + Undecaprenyl phosphate | cytosol | - | g.215043.CDS.1897 and unknown gene | -
Teichoic acid unsubstituted export | Peptidoglycan polymer (n-1 subunits) + Prenol-45n teichoic acid <=> glycerol teichoic acid (n=45), linked, unsubstituted + Undecaprenyl phosphate | cytosol | - | g.215043.CDS.1897 and unknown gene | -
Polyglycerol-phosphate alpha-glucosyltransferase | Prenol-45n teichoic acid + 45 UDPglucose <=> 45 proton + Prenol-45n teichoic acid-glucose substituted + 45 UDP | cytosol | - | g.215043.CDS.1079 | -
Ethanolamine ammonia-lyase | Ethanolamine => Acetaldehyde + Ammonium | cytosol | 4.3.1.7 | g.215043.CDS.1265 | -
glucosamine-1-phosphate N-acetyltransferase | Acetyl-CoA + D-Glucosamine 1-phosphate => N-Acetyl-D-glucosamine 1-phosphate + Coenzyme A + proton | cytosol | 2.3.1.157 | g.215043.CDS.1220 and g.215043.CDS.1220 | -
glutamine synthetase (uaaAgld) | ATP + Ammonium + Undecaprenyl-diphospho-N-acetylmuramoyl-(N-acetylglucosamine)-L-alanyl-D-glutamyl-L-lysyl-D-alanyl-D-alanine => ADP + proton + hydrogenphosphate + Undecaprenyl-diphospho-N-acetylmuramoyl-(N-acetylglucosamine)-L-alanyl-D-glutaminyl-L-lysyl-D-alanyl-D-alanine | cytosol | 6.3.1.2 | g.215043.CDS.1301 or g.215043.CDS.1377 | -
phosphoglucosamine mutase | D-Glucosamine 1-phosphate <=> D-Glucosamine 6-phosphate | cytosol | 5.4.2.10 | g.215043.CDS.639 | -
DTDP-4-Dehydrorhamnose 3, 5-Epimerase | dTDP-4-dehydro-6-deoxy-alpha-D-glucose(2-) => dTDP-4-dehydro-6-deoxy-L-mannose(2-) | cytosol | 5.1.3.13 | g.215043.CDS.329 | -
Myristoyl-lipoteichoic acid synthesis n=24 linked glucose substituted | Myristoyllipoteichoic acid (n=24), linked, unsubstituted + 24 UDPglucose <=> 24 proton + Myristoyllipoteichoic acid (n=24), linked, glucose substituted + 24 UDP | cytosol | - | g.215043.CDS.1079 | -
Palmitoyl-lipoteichoic acid synthesis n=24 linked glucose substituted | Palmitoyllipoteichoic acid (n=24), linked, unsubstituted + 24 UDPglucose <=> 24 proton + Palmitoyllipoteichoic acid (n=24), linked, glucose substituted + 24 UDP | cytosol | - | g.215043.CDS.1079 | -
Stearoyl-lipoteichoic acsd synthesis n=24 linked glucose substituted | Stearoyllipoteichoic acid (n=24), linked, unsubstituted + 24 UDPglucose <=> 24 proton + Stearoyllipoteichoic acid (n=24), linked, glucose substituted + 24 UDP | cytosol | - | g.215043.CDS.1079 | -
Anteisopentadecanoyl-lipoteichoic acid synthesis n=24 linked glucose substituted | Anteisopentadecanoyllipoteichoic acid (n=24), linked, unsubstituted + 24 UDPglucose <=> Anteisopentadecanoyllipoteichoic acid (n=24), linked, glucose substituted + 24 proton + 24 UDP | cytosol | - | g.215043.CDS.1079 | -
Anteisoheptadecanoyl-lipoteichoic acid synthesis n=24 linked glucose substituted | Anteisoheptadecanoyllipoteichoic acid (n=24), linked, unsubstituted + 24 UDPglucose <=> Anteisoheptadecanoyllipoteichoic acid (n=24), linked, glucose substituted + 24 proton + 24 UDP | cytosol | - | g.215043.CDS.1079 | -
Isotetradecanoyl-lipoteichoic acid synthesis n=24 linked glucose substituted | Isotetradecanoyllipoteichoic acid (n=24), linked, unsubstituted + 24 UDPglucose <=> 24 proton + Isotetradecanoyllipoteichoic acid (n=24), linked, glucose substituted + 24 UDP | cytosol | - | g.215043.CDS.1079 | -
Isopentadecanoyl-lipoteichoic acid synthesis n=24 linked glucose substituted | Isopentadecanoyllipoteichoic acid (n=24), linked, unsubstituted + 24 UDPglucose <=> 24 proton + Isopentadecanoyllipoteichoic acid (n=24), linked, glucose substituted + 24 UDP | cytosol | - | g.215043.CDS.1079 | -
Isohexadecanoyl-lipoteichoic acid synthesis n=24 linked glucose substituted | Isohexadecanoyllipoteichoic acid (n=24), linked, unsubstituted + 24 UDPglucose <=> 24 proton + Isohexadecanoyllipoteichoic acid (n=24), linked, glucose substituted + 24 UDP | cytosol | - | g.215043.CDS.1079 | -
Isoheptadecanoyl-lipoteichoic acid synthesis n=24 linked glucose substituted | Isoheptadecanoyllipoteichoic acid (n=24), linked, unsubstituted + 24 UDPglucose <=> 24 proton + Isoheptadecanoyllipoteichoic acid (n=24), linked, glucose substituted + 24 UDP | cytosol | - | g.215043.CDS.1079 | -
myristoyl-lipoteichoic acid synthesis (n=24), linked, N-acetylglucosamine substituted | Myristoyllipoteichoic acid (n=24), linked, unsubstituted + 24 UDP-N-acetyl-alpha-D-glucosamine(2-) <=> 24 proton + Myristoyllipoteichoic acid (n=24), linked, N-acetyl-D-glucosamine + 24 UDP | cytosol | 2.7.8.- | g.215043.CDS.335 | -
palmitoyl-lipoteichoic acid synthesis (n=24), linked, N-acetylglucosamine substituted | Palmitoyllipoteichoic acid (n=24), linked, unsubstituted + 24 UDP-N-acetyl-alpha-D-glucosamine(2-) <=> 24 proton + Palmitoyllipoteichoic acid (n=24), linked, N-acetyl-D-glucosamine + 24 UDP | cytosol | 2.7.8.- | g.215043.CDS.335 | -
stearoyl-lipoteichoic acid synthesis (n=24), linked, N-acetylglucosamine substituted | Stearoyllipoteichoic acid (n=24), linked, unsubstituted + 24 UDP-N-acetyl-alpha-D-glucosamine(2-) <=> 24 proton + Stearoyllipoteichoic acid (n=24), linked, N-acetyl-D-glucosamine + 24 UDP | cytosol | 2.7.8.- | g.215043.CDS.335 | -
anteisopentadecanoyl-lipoteichoic acid synthesis (n=24), linked, N-acetylglucosamine substituted | Anteisopentadecanoyllipoteichoic acid (n=24), linked, unsubstituted + 24 UDP-N-acetyl-alpha-D-glucosamine(2-) <=> Anteisopentadecanoyllipoteichoic acid (n=24), linked, N-acetyl-D-glucosamine + 24 proton + 24 UDP | cytosol | 2.7.8.- | g.215043.CDS.335 | -
anteisoheptadecanoyl-lipoteichoic acid synthesis (n=24), linked, N-acetylglucosamine substituted | Anteisoheptadecanoyllipoteichoic acid (n=24), linked, unsubstituted + 24 UDP-N-acetyl-alpha-D-glucosamine(2-) <=> Anteisoheptadecanoyllipoteichoic acid (n=24), linked, N-acetyl-D-glucosamine + 24 proton + 24 UDP | cytosol | 2.7.8.- | g.215043.CDS.335 | -
isotetradecanoyl-lipoteichoic acid synthesis (n=24), linked, N-acetylglucosamine substituted | Isotetradecanoyllipoteichoic acid (n=24), linked, unsubstituted + 24 UDP-N-acetyl-alpha-D-glucosamine(2-) <=> 24 proton + Isotetradecanoyllipoteichoic acid (n=24), linked, N-acetyl-D-glucosamine + 24 UDP | cytosol | 2.7.8.- | g.215043.CDS.335 | -
isopentadecanoyl-lipoteichoic acid synthesis (n=24), linked, N-acetylglucosamine substituted | Isopentadecanoyllipoteichoic acid (n=24), linked, unsubstituted + 24 UDP-N-acetyl-alpha-D-glucosamine(2-) <=> 24 proton + Isopentadecanoyllipoteichoic acid (n=24), linked, N-acetyl-D-glucosamine + 24 UDP | cytosol | 2.7.8.- | g.215043.CDS.335 | -
isohexadecanoyl-lipoteichoic acid synthesis (n=24), linked, N-acetylglucosamine substituted | Isohexadecanoyllipoteichoic acid (n=24), linked, unsubstituted + 24 UDP-N-acetyl-alpha-D-glucosamine(2-) <=> 24 proton + Isohexadecanoyllipoteichoic acid (n=24), linked, N-acetyl-D-glucosamine + 24 UDP | cytosol | 2.7.8.- | g.215043.CDS.335 | -
isoheptadecanoyl-lipoteichoic acid synthesis (n=24), linked, N-acetylglucosamine substituted | Isoheptadecanoyllipoteichoic acid (n=24), linked, unsubstituted + 24 UDP-N-acetyl-alpha-D-glucosamine(2-) <=> 24 proton + Isoheptadecanoyllipoteichoic acid (n=24), linked, N-acetyl-D-glucosamine + 24 UDP | cytosol | 2.7.8.- | g.215043.CDS.335 | -
UDP-N-acetylenolpyruvoylglucosamine reductase | proton + Nicotinamide adenine dinucleotide phosphate - reduced + UDP-N-acetyl-3-O-(1-carboxyvinyl)-D-glucosamine => Nicotinamide adenine dinucleotide phosphate + UDP-N-acetylmuramate | cytosol | 1.1.1.158 | g.215043.CDS.388 | -
UDP-N-acetylmuramoyl-L-alanine synthetase | L-alanine + ATP + UDP-N-acetylmuramate => ADP + proton + hydrogenphosphate + UDP-N-acetylmuramoyl-L-alanine | cytosol | 6.3.2.8 | g.215043.CDS.11 | -
UDP-N-acetylmuramoyl-L-alanyl-D-glutamate synthetase | ATP + D-Glutamate + UDP-N-acetylmuramoyl-L-alanine => ADP + proton + hydrogenphosphate + UDP-N-acetylmuramoyl-L-alanyl-D-glutamate | cytosol | 6.3.2.9 | g.215043.CDS.736 | -
UDP-N-acetylmuramoyl-L-alanyl-D-glutamyl-meso-2,6-diaminopimelate synthetase | meso-2,6-Diaminoheptanedioate + ATP + UDP-N-acetylmuramoyl-L-alanyl-D-glutamate => ADP + proton + hydrogenphosphate + UDP-N-acetylmuramoyl-L-alanyl-D-gamma-glutamyl-meso-2,6-diaminopimelate | cytosol | 6.3.2.13 | g.215043.CDS.452 | -
UDP-N-acetylmuramoyl-L-alanyl-D-glutamyl-meso-2,6-diaminopimeloyl-D-alanyl-D-alanine synthetase | D-Alanyl-D-alanine + ATP + UDP-N-acetylmuramoyl-L-alanyl-D-gamma-glutamyl-meso-2,6-diaminopimelate => ADP + proton + hydrogenphosphate + UDP-N-acetylmuramoyl-L-alanyl-D-glutamyl-meso-2,6-diaminopimeloyl-D-alanyl-D-alanine | cytosol | 6.3.2.15 | g.215043.CDS.386 | -
Undecaprenyl diphosphate synthase | Farnesyl diphosphate + 8 Isopentenyl diphosphate => 8 Diphosphate + Undecaprenyl diphosphate | cytosol | 2.5.1.31 | - | -